L-lysine biosynthesis via DAP pathway in Corynebacterium aquilae DSM 44791

Class: Amino-acid biosynthesis. Proteins placed by automatic annotation (unreviewed entries).

Sub-pathway: (S)-tetrahydrodipicolinate from L-aspartate
Step 1 of 4: aspartate kinase (EC 2.7.2.4). Genes: CAQU_00740 (A0A1L7CDH2)
  L-aspartate + ATP = 4-phospho-L-aspartate + ADP [RHEA:23776]
Step 2 of 4: aspartate-semialdehyde dehydrogenase (EC 1.2.1.11). Genes: asd (CAQU_00755, A0A1L7CDF6)
  L-aspartate 4-semialdehyde + phosphate + NADP(+) = 4-phospho-L-aspartate + NADPH + H(+) [RHEA:24284]
Step 3 of 4: 4-hydroxy-tetrahydrodipicolinate synthase (EC 4.3.3.7). Genes: dapA (CAQU_07545, A0A1L7CGJ7)
  L-aspartate 4-semialdehyde + pyruvate = (2S,4S)-4-hydroxy-2,3,4,5-tetrahydrodipicolinate + H2O + H(+) [RHEA:34171]
Step 4 of 4: 4-hydroxy-tetrahydrodipicolinate reductase (EC 1.17.1.8). Genes: dapB (CAQU_07555, A0A1L7CGI5)
  (S)-2,3,4,5-tetrahydrodipicolinate + NADP(+) + H2O = (2S,4S)-4-hydroxy-2,3,4,5-tetrahydrodipicolinate + NADPH + H(+) [RHEA:35331]
  (S)-2,3,4,5-tetrahydrodipicolinate + NAD(+) + H2O = (2S,4S)-4-hydroxy-2,3,4,5-tetrahydrodipicolinate + NADH + H(+) [RHEA:35323]

Sub-pathway: LL-2,6-diaminopimelate from (S)-tetrahydrodipicolinate (succinylase route)
Step 1 of 3: 2,3,4,5-tetrahydropyridine-2,6-dicarboxylate N-succinyltransferase (EC 2.3.1.117). Genes: dapD (CAQU_04735, A0A1L7CF25)
  (S)-2,3,4,5-tetrahydrodipicolinate + succinyl-CoA + H2O = (S)-2-succinylamino-6-oxoheptanedioate + CoA [RHEA:17325]

Sub-pathway: DL-2,6-diaminopimelate from LL-2,6-diaminopimelate
Step 1 of 1: diaminopimelate epimerase (EC 5.1.1.7). Genes: dapF (CAQU_07425, A0A1L7CGP5)
  (2S,6S)-2,6-diaminopimelate = meso-2,6-diaminopimelate [RHEA:15393]

Sub-pathway: L-lysine from DL-2,6-diaminopimelate
Step 1 of 1: diaminopimelate decarboxylase (EC 4.1.1.20). Genes: lysA (CAQU_05100, A0A1L7CFC6)
  meso-2,6-diaminopimelate + H(+) = L-lysine + CO2 [RHEA:15101]
